A KEGG organism pathway
Organism: Alkalimarinus alittae (Prokaryotes > Bacteria > other Gammaproteobacteria > Alkalimarinus)
Derived from the reference map by orthology, which does not show that the pathway is active here.

[Genes]
  mfd (NKI27_11700): transcription-repair coupling factor [K03723; EC 5.6.2.4]
  uvrA (NKI27_17375): excinuclease ABC subunit UvrA [K03701]
  uvrB (NKI27_12365): excinuclease ABC subunit UvrB [K03702]
  uvrC (NKI27_09255): excinuclease ABC subunit UvrC [K03703]
  uvrD (NKI27_02470): DNA helicase II [K03657; EC 5.6.2.4]
  polA (NKI27_18105): DNA polymerase I [K02335; EC 2.7.7.7]
  ligA (NKI27_08480): NAD-dependent DNA ligase LigA [K01972; EC 6.5.1.2]

Name of this pathway: Nucleotide excision repair - Alkalimarinus alittae
KEGG pathway alkm03420
Class: Genetic Information Processing > Replication and repair
